A KEGG organism pathway
Organism: Bradyrhizobium vignae (Prokaryotes > Bacteria > Alphaproteobacteria > Bradyrhizobium)
The steps and any description are KEGG's general ones. This genome's genes are matched to them by orthology.

Reaction sequence 1:
(1) Pimeloyl-[acyl-carrier protein] => 8-Amino-7-oxononanoate. Pimeloyl-[acyl-carrier protein] + L-Alanine <=> 8-Amino-7-oxononanoate + Acyl-carrier protein + CO2 (R10124, EC 2.3.1.47). Catalysed by 8-amino-7-oxononanoate synthase: bioF (BRAD3257_7030).
(2) New starting compound: Pimeloyl-CoA => 8-Amino-7-oxononanoate. Pimeloyl-CoA + L-Alanine <=> 8-Amino-7-oxononanoate + CoA + CO2 (R03210, EC 2.3.1.47). Catalysed by 8-amino-7-oxononanoate synthase: bioF.
(3) 8-Amino-7-oxononanoate => 7,8-Diaminononanoate. S-Adenosyl-L-methionine + 8-Amino-7-oxononanoate <=> S-Adenosyl-4-methylthio-2-oxobutanoate + 7,8-Diaminononanoate (R03231, EC 2.6.1.62). Catalysed by adenosylmethionine---8-amino-7-oxononanoate aminotransferase: bioA (BRAD3257_7028).
(4) 7,8-Diaminononanoate => Dethiobiotin. ATP + 7,8-Diaminononanoate + CO2 <=> ADP + Orthophosphate + Dethiobiotin (R03182, EC 6.3.3.3). Catalysed by dethiobiotin synthetase: bioD (BRAD3257_7029), BRAD3257_7224, bioD (BRAD3257_7686).
(5) Dethiobiotin => Biotin. Dethiobiotin + Sulfur donor + 2 S-Adenosyl-L-methionine + 2 e- + 2 H+ <=> Biotin + 2 L-Methionine + 2 5'-Deoxyadenosine (R01078, EC 2.8.1.6). Catalysed by biotin synthase: bioB (BRAD3257_7032).

Reaction sequence 2 (genes listed for only part of it):
(1) Malonyl-[acyl-carrier protein] => Malonyl-[acp] methyl ester. Reaction R09543. No gene is listed for this step.
(2) Malonyl-[acp] methyl ester => 3-Ketoglutaryl-[acp] methyl ester. Malonyl-[acp] methyl ester + Malonyl-[acyl-carrier protein] <=> 3-Ketoglutaryl-[acp] methyl ester + CO2 + Acyl-carrier protein (R10115, EC 2.3.1.179, 2.3.1.41). Catalysed by 3-oxoacyl-[acyl-carrier-protein] synthase I: fabB (BRAD3257_0058); 3-oxoacyl-[acyl-carrier-protein] synthase II: fabF (BRAD3257_6521), fabF (BRAD3257_1819), fabF (BRAD3257_4924), fabF (BRAD3257_5225), BRAD3257_5226.
(3) 3-Ketoglutaryl-[acp] methyl ester => 3-Hydroxyglutaryl-[acp] methyl ester. 3-Ketoglutaryl-[acp] methyl ester + NADPH + H+ <=> 3-Hydroxyglutaryl-[acp] methyl ester + NADP+ (R10116, EC 1.1.1.100). Catalysed by 3-oxoacyl-[acyl-carrier protein] reductase: BRAD3257_7553, BRAD3257_8139, BRAD3257_8140, BRAD3257_8299, fabG (BRAD3257_8457), BRAD3257_0637, BRAD3257_0976, fabG (BRAD3257_4926), fabG (BRAD3257_5947).
(4) 3-Hydroxyglutaryl-[acp] methyl ester => Enoylglutaryl-[acp] methyl ester. 3-Hydroxyglutaryl-[acp] methyl ester <=> Enoylglutaryl-[acp] methyl ester + H2O (R10117, EC 4.2.1.59). Catalysed by 3-hydroxyacyl-[acyl-carrier-protein] dehydratase: fabZ (BRAD3257_4195), BRAD3257_5224.
(5) Enoylglutaryl-[acp] methyl ester => Glutaryl-[acp] methyl ester. Enoylglutaryl-[acp] methyl ester + NADPH + H+ <=> Glutaryl-[acp] methyl ester + NADP+ (R10118, EC 1.3.1.10). Catalysed by enoyl-[acyl-carrier protein] reductase I: fabI (BRAD3257_0057), fabI (BRAD3257_6391), fabI (BRAD3257_2347).
(6) Glutaryl-[acp] methyl ester => 3-Ketopimeloyl-[acp] methyl ester. Glutaryl-[acp] methyl ester + Malonyl-[acyl-carrier protein] <=> 3-Ketopimeloyl-[acp] methyl ester + CO2 + Acyl-carrier protein (R10119, EC 2.3.1.179, 2.3.1.41). Catalysed by 3-oxoacyl-[acyl-carrier-protein] synthase I: fabB; 3-oxoacyl-[acyl-carrier-protein] synthase II: fabF, BRAD3257_5226.
(7) 3-Ketopimeloyl-[acp] methyl ester => 3-Hydroxypimeloyl-[acp] methyl ester. 3-Ketopimeloyl-[acp] methyl ester + NADPH + H+ <=> 3-Hydroxypimeloyl-[acp] methyl ester + NADP+ (R10120, EC 1.1.1.100). Catalysed by 3-oxoacyl-[acyl-carrier protein] reductase: BRAD3257_7553, BRAD3257_8139, BRAD3257_8140, BRAD3257_8299, fabG, BRAD3257_0637, BRAD3257_0976.
(8) 3-Hydroxypimeloyl-[acp] methyl ester => Enoylpimeloyl-[acp] methyl ester. 3-Hydroxypimeloyl-[acp] methyl ester <=> Enoylpimeloyl-[acp] methyl ester + H2O (R10121, EC 4.2.1.59). Catalysed by 3-hydroxyacyl-[acyl-carrier-protein] dehydratase: fabZ, BRAD3257_5224.
(9) Enoylpimeloyl-[acp] methyl ester => Pimeloyl-[acyl-carrier protein] methyl ester. Enoylpimeloyl-[acp] methyl ester + NADPH + H+ <=> Pimeloyl-[acyl-carrier protein] methyl ester + NADP+ (R10122, EC 1.3.1.10). Catalysed by enoyl-[acyl-carrier protein] reductase I: fabI.
(10) Pimeloyl-[acyl-carrier protein] methyl ester => Pimeloyl-[acyl-carrier protein]. Reaction R09725. No gene is listed for this step.

Further reactions:
- 8-Amino-7-(carboxyamino)nonanoate => Dethiobiotin. 8-Amino-7-(carboxyamino)nonanoate + ATP <=> Dethiobiotin + ADP + Orthophosphate (R12934, EC 6.3.3.3). Catalysed by dethiobiotin synthetase: bioD, BRAD3257_7224.
- Biotin => Biotinyl-5'-AMP. ATP + Biotin <=> Diphosphate + Biotinyl-5'-AMP (R01074, EC 6.3.4.15). Catalysed by BirA family transcriptional regulator, biotin operon repressor / biotin---[acetyl-CoA-carboxylase] ligase: birA (BRAD3257_4135).
- Biotinyl-5'-AMP => Holo-[carboxylase]. Biotinyl-5'-AMP + Apo-[carboxylase] <=> AMP + Holo-[carboxylase] (R05145, EC 6.3.4.15). Catalysed by BirA family transcriptional regulator, biotin operon repressor / biotin---[acetyl-CoA-carboxylase] ligase: birA.
- Biotin sulfoxide => Biotin. Biotin sulfoxide + NADPH + H+ <=> Biotin + NADP+ + H2O (R10127, EC 1.-.-.-). Catalysed by biotin/methionine sulfoxide reductase: BRAD3257_2897.

This pathway is Biotin metabolism - Bradyrhizobium vignae.
KEGG pathway bvz00780
Class: Metabolism > Metabolism of cofactors and vitamins

Modules complete in this genome:
- Biotin biosynthesis, pimeloyl-ACP/CoA => biotin (M00123)
